Organism: Aotus nancymaae. Proteins placed by automatic annotation (unreviewed entries).

Member: diacylglycerol kinase (ATP) (EC 2.7.1.107). Genes: ENSANAG00000031866.1 (A0A2K5E534), ENSANAG00000033065.1 (A0A2K5EBP3)
  a 1,2-diacyl-sn-glycerol + ATP = a 1,2-diacyl-sn-glycero-3-phosphate + ADP + H(+) [RHEA:10272]
  1,2-di-(9Z-octadecenoyl)-sn-glycerol + ATP = 1,2-di-(9Z-octadecenoyl)-sn-glycero-3-phosphate + ADP + H(+) [RHEA:40327]
Member: diacylglycerol kinase (ATP) (EC 2.7.1.107); ceramide kinase (EC 2.7.1.138); acylglycerol kinase (EC 2.7.1.94). Genes: ENSANAG00000034272.1 (A0A2K5EJ11)
  a 1,2-diacyl-sn-glycerol + ATP = a 1,2-diacyl-sn-glycero-3-phosphate + ADP + H(+) [RHEA:10272]
  1,2-di-(9Z-octadecenoyl)-sn-glycerol + ATP = 1,2-di-(9Z-octadecenoyl)-sn-glycero-3-phosphate + ADP + H(+) [RHEA:40327]
  a 2-acylglycerol + ATP = a 2-acyl-sn-glycerol 3-phosphate + ADP + H(+) [RHEA:39847]
  1-hexadecanoyl-sn-glycerol + ATP = 1-hexadecanoyl-sn-glycero-3-phosphate + ADP + H(+) [RHEA:43308]
  N-(hexanoyl)sphing-4-enine + ATP = N-hexanoylsphing-4-enine 1-phosphate + ADP + H(+) [RHEA:43312]
  2-(5Z,8Z,11Z,14Z-eicosatetraenoyl)-glycerol + ATP = 2-(5Z,8Z,11Z,14Z-eicosatetraenoyl)-sn-glycero-3-phosphate + ADP + H(+) [RHEA:43316]
  a 1-acyl-sn-glycerol + ATP = a 1-acyl-sn-glycero-3-phosphate + ADP + H(+) [RHEA:33747]
  1-(5Z,8Z,11Z,14Z-eicosatetraenoyl)-sn-glycerol + ATP = 1-(5Z,8Z,11Z,14Z-eicosatetraenoyl)-sn-glycero-3-phosphate + ADP + H(+) [RHEA:43328]
  1-(9Z-octadecenoyl)-sn-glycerol + ATP = 1-(9Z-octadecenoyl)-sn-glycero-3-phosphate + ADP + H(+) [RHEA:41079]
  an N-acylsphing-4-enine + ATP = an N-acylsphing-4-enine 1-phosphate + ADP + H(+) [RHEA:17929]
  a monoacylglycerol + ATP = a monoacyl-sn-glycero-3-phosphate + ADP + H(+) [RHEA:19293]
Member: diacylglycerol kinase (ATP) (EC 2.7.1.107). Genes: ENSANAG00000021461.1 (A0A2K5CE82), ENSANAG00000023123.1 (A0A2K5CP75)
  a 1,2-diacyl-sn-glycerol + ATP = a 1,2-diacyl-sn-glycero-3-phosphate + ADP + H(+) [RHEA:10272]
  1,2-di-(9Z-octadecenoyl)-sn-glycerol + ATP = 1,2-di-(9Z-octadecenoyl)-sn-glycero-3-phosphate + ADP + H(+) [RHEA:40327]
  1-octadecanoyl-2-(5Z,8Z,11Z,14Z-eicosatetraenoyl)-sn-glycerol + ATP = 1-octadecanoyl-2-(5Z,8Z,11Z,14Z-eicosatetraenoyl)-sn-glycero-3-phosphate + ADP + H(+) [RHEA:40323]
Member: diacylglycerol kinase (ATP) (EC 2.7.1.107). Genes: ENSANAG00000021461.1 (A0A2K5CE78)
  a 1,2-diacyl-sn-glycerol + ATP = a 1,2-diacyl-sn-glycero-3-phosphate + ADP + H(+) [RHEA:10272]
  1,2-di-(9Z-octadecenoyl)-sn-glycerol + ATP = 1,2-di-(9Z-octadecenoyl)-sn-glycero-3-phosphate + ADP + H(+) [RHEA:40327]
  1-octadecanoyl-2-(5Z,8Z,11Z,14Z-eicosatetraenoyl)-sn-glycerol + ATP = 1-octadecanoyl-2-(5Z,8Z,11Z,14Z-eicosatetraenoyl)-sn-glycero-3-phosphate + ADP + H(+) [RHEA:40323]
  1-octadecanoyl-2-(9Z,12Z)-octadecadienoyl-sn-glycerol + ATP = 1-octadecanoyl-2-(9Z,12Z-octadecadienoyl)-sn-glycero-3-phosphate + ADP + H(+) [RHEA:40339]
Member: diacylglycerol kinase (ATP) (EC 2.7.1.107). Genes: ENSANAG00000025681.1 (A0A2K5D3T4)
  a 1,2-diacyl-sn-glycerol + ATP = a 1,2-diacyl-sn-glycero-3-phosphate + ADP + H(+) [RHEA:10272]
  1,2-di-(9Z-octadecenoyl)-sn-glycerol + ATP = 1,2-di-(9Z-octadecenoyl)-sn-glycero-3-phosphate + ADP + H(+) [RHEA:40327]
  1-octadecanoyl-2-(5Z,8Z,11Z,14Z-eicosatetraenoyl)-sn-glycerol + ATP = 1-octadecanoyl-2-(5Z,8Z,11Z,14Z-eicosatetraenoyl)-sn-glycero-3-phosphate + ADP + H(+) [RHEA:40323]
  1-octadecanoyl-2-(9Z,12Z)-octadecadienoyl-sn-glycerol + ATP = 1-octadecanoyl-2-(9Z,12Z-octadecadienoyl)-sn-glycero-3-phosphate + ADP + H(+) [RHEA:40339]
  1,2-di-(5Z,8Z,11Z,14Z)-eicosatetraenoyl-sn-glycerol + ATP = 1,2-di-(5Z,8Z,11Z,14Z)-eicosatetraenoyl-sn-glycero-3-phosphate + ADP + H(+) [RHEA:40351]
  1-hexadecanoyl-2-(5Z,8Z,11Z,14Z-eicosatetraenoyl)-sn-glycerol + ATP = 1-hexadecanoyl-2-(5Z,8Z,11Z,14Z-eicosatetraenoyl)-sn-glycero-3-phosphate + ADP + H(+) [RHEA:40335]
  1-eicosanoyl-2-(5Z,8Z,11Z,14Z)-eicosatetraenoyl-sn-glycerol + ATP = 1-eicosanoyl-2-(5Z,8Z,11Z,14Z)-eicosatetraenoyl-sn-glycero-3-phosphate + ADP + H(+) [RHEA:40331]
  1,2-di-(9Z,12Z-octadecadienoyl)-sn-glycerol + ATP = 1,2-di-(9Z,12Z-octadecadienoyl)-sn-glycero-3-phosphate + ADP + H(+) [RHEA:40355]
Member: diacylglycerol kinase (ATP) (EC 2.7.1.107). Genes: ENSANAG00000037810.1 (A0A2K5F6B3)
  a 1,2-diacyl-sn-glycerol + ATP = a 1,2-diacyl-sn-glycero-3-phosphate + ADP + H(+) [RHEA:10272]
  1,2-di-(9Z-octadecenoyl)-sn-glycerol + ATP = 1,2-di-(9Z-octadecenoyl)-sn-glycero-3-phosphate + ADP + H(+) [RHEA:40327]
  1-octadecanoyl-2-(5Z,8Z,11Z,14Z-eicosatetraenoyl)-sn-glycerol + ATP = 1-octadecanoyl-2-(5Z,8Z,11Z,14Z-eicosatetraenoyl)-sn-glycero-3-phosphate + ADP + H(+) [RHEA:40323]
  1,2-didecanoyl-sn-glycerol + ATP = 1,2-didecanoyl-sn-glycero-3-phosphate + ADP + H(+) [RHEA:43428]
Member: diacylglycerol kinase (ATP) (EC 2.7.1.107); alkylglycerol kinase (EC 2.7.1.93). Genes: ENSANAG00000021131.1 (A0A2K5CC55)
  a 1,2-diacyl-sn-glycerol + ATP = a 1,2-diacyl-sn-glycero-3-phosphate + ADP + H(+) [RHEA:10272]
  1,2-di-(9Z-octadecenoyl)-sn-glycerol + ATP = 1,2-di-(9Z-octadecenoyl)-sn-glycero-3-phosphate + ADP + H(+) [RHEA:40327]
  1-octadecanoyl-2-(5Z,8Z,11Z,14Z-eicosatetraenoyl)-sn-glycerol + ATP = 1-octadecanoyl-2-(5Z,8Z,11Z,14Z-eicosatetraenoyl)-sn-glycero-3-phosphate + ADP + H(+) [RHEA:40323]
  1,2-didecanoyl-sn-glycerol + ATP = 1,2-didecanoyl-sn-glycero-3-phosphate + ADP + H(+) [RHEA:43428]
  a 1-O-alkyl-sn-glycerol + ATP = a 1-O-alkyl-sn-glycero-3-phosphate + ADP + H(+) [RHEA:16937]
  1-O-alkyl-2-acyl-sn-glycerol + ATP = 1-O-alkyl-2-acyl-sn-glycero-3-phosphate + ADP + H(+) [RHEA:44072]
  1-O-hexadecyl-2-acetyl-sn-glycerol + ATP = 1-O-hexadecyl-2-acetyl-sn-glycero-3-phosphate + ADP + H(+) [RHEA:41676]
  1-O-hexadecyl-sn-glycerol + ATP = 1-O-hexadecyl-sn-glycero-3-phosphate + ADP + H(+) [RHEA:41672]
  1-O-hexadecyl-2-(5Z,8Z,11Z,14Z-eicosatetraenoyl)-sn-glycerol + ATP = 1-O-hexadecyl-2-(5Z,8Z,11Z,14Z-eicosatetraenoyl)-sn-glycero-3-phosphate + ADP + H(+) [RHEA:40403]
  1-hexadecanoyl-2-(9Z-octadecenoyl)-sn-glycerol + ATP = 1-hexadecanoyl-2-(9Z-octadecenoyl)-sn-glycero-3-phosphate + ADP + H(+) [RHEA:43416]
  1-O-hexadecyl-2-(9Z-octadecenoyl)-sn-glycerol + ATP = 1-O-hexadecyl-2-(9Z-octadecenoyl)-sn-glycero-3-phosphate + ADP + H(+) [RHEA:40407]
  1,2-dihexadecanoyl-sn-glycerol + ATP = 1,2-dihexadecanoyl-sn-glycero-3-phosphate + ADP + H(+) [RHEA:63324]
  2-(9Z-octadecenoyl)-glycerol + ATP = 2-(9Z-octadecenoyl)-sn-glycero-3-phosphate + ADP + H(+) [RHEA:63328]
Member: diacylglycerol kinase (ATP) (EC 2.7.1.107). Genes: ENSANAG00000037810.1 (A0A2K5F6D4)
  a 1,2-diacyl-sn-glycerol + ATP = a 1,2-diacyl-sn-glycero-3-phosphate + ADP + H(+) [RHEA:10272]
  1,2-di-(9Z-octadecenoyl)-sn-glycerol + ATP = 1,2-di-(9Z-octadecenoyl)-sn-glycero-3-phosphate + ADP + H(+) [RHEA:40327]
  1-octadecanoyl-2-(5Z,8Z,11Z,14Z-eicosatetraenoyl)-sn-glycerol + ATP = 1-octadecanoyl-2-(5Z,8Z,11Z,14Z-eicosatetraenoyl)-sn-glycero-3-phosphate + ADP + H(+) [RHEA:40323]
  1,2-didecanoyl-sn-glycerol + ATP = 1,2-didecanoyl-sn-glycero-3-phosphate + ADP + H(+) [RHEA:43428]
  1-octadecanoyl-2-(9Z,12Z)-octadecadienoyl-sn-glycerol + ATP = 1-octadecanoyl-2-(9Z,12Z-octadecadienoyl)-sn-glycero-3-phosphate + ADP + H(+) [RHEA:40339]
Member: diacylglycerol kinase (ATP) (EC 2.7.1.107); alkylglycerol kinase (EC 2.7.1.93). Genes: ENSANAG00000023123.1 (A0A2K5CPB5)
  a 1,2-diacyl-sn-glycerol + ATP = a 1,2-diacyl-sn-glycero-3-phosphate + ADP + H(+) [RHEA:10272]
  1,2-di-(9Z-octadecenoyl)-sn-glycerol + ATP = 1,2-di-(9Z-octadecenoyl)-sn-glycero-3-phosphate + ADP + H(+) [RHEA:40327]
  1-octadecanoyl-2-(5Z,8Z,11Z,14Z-eicosatetraenoyl)-sn-glycerol + ATP = 1-octadecanoyl-2-(5Z,8Z,11Z,14Z-eicosatetraenoyl)-sn-glycero-3-phosphate + ADP + H(+) [RHEA:40323]
  1,2-didecanoyl-sn-glycerol + ATP = 1,2-didecanoyl-sn-glycero-3-phosphate + ADP + H(+) [RHEA:43428]
  1-O-hexadecyl-2-acetyl-sn-glycerol + ATP = 1-O-hexadecyl-2-acetyl-sn-glycero-3-phosphate + ADP + H(+) [RHEA:41676]
  1-O-hexadecyl-sn-glycerol + ATP = 1-O-hexadecyl-sn-glycero-3-phosphate + ADP + H(+) [RHEA:41672]
  1-O-alkyl-2-acyl-sn-glycerol + ATP = 1-O-alkyl-2-acyl-sn-glycero-3-phosphate + ADP + H(+) [RHEA:44072]
  a 1-O-alkyl-sn-glycerol + ATP = a 1-O-alkyl-sn-glycero-3-phosphate + ADP + H(+) [RHEA:16937]
  1-O-hexadecyl-2-(9Z-octadecenoyl)-sn-glycerol + ATP = 1-O-hexadecyl-2-(9Z-octadecenoyl)-sn-glycero-3-phosphate + ADP + H(+) [RHEA:40407]
  1-O-hexadecyl-2-(5Z,8Z,11Z,14Z-eicosatetraenoyl)-sn-glycerol + ATP = 1-O-hexadecyl-2-(5Z,8Z,11Z,14Z-eicosatetraenoyl)-sn-glycero-3-phosphate + ADP + H(+) [RHEA:40403]
  1-hexadecanoyl-2-(9Z-octadecenoyl)-sn-glycerol + ATP = 1-hexadecanoyl-2-(9Z-octadecenoyl)-sn-glycero-3-phosphate + ADP + H(+) [RHEA:43416]
  1-eicosanoyl-2-(5Z,8Z,11Z,14Z)-eicosatetraenoyl-sn-glycerol + ATP = 1-eicosanoyl-2-(5Z,8Z,11Z,14Z)-eicosatetraenoyl-sn-glycero-3-phosphate + ADP + H(+) [RHEA:40331]
  1,2-di-(5Z,8Z,11Z,14Z)-eicosatetraenoyl-sn-glycerol + ATP = 1,2-di-(5Z,8Z,11Z,14Z)-eicosatetraenoyl-sn-glycero-3-phosphate + ADP + H(+) [RHEA:40351]
  1-hexadecanoyl-2-(5Z,8Z,11Z,14Z-eicosatetraenoyl)-sn-glycerol + ATP = 1-hexadecanoyl-2-(5Z,8Z,11Z,14Z-eicosatetraenoyl)-sn-glycero-3-phosphate + ADP + H(+) [RHEA:40335]
  1-(9Z-octadecenoyl)-2-hexadecanoyl-sn-glycerol + ATP = 1-(9Z)-octadecenoyl-2-hexadecanoyl-sn-glycero-3-phosphate + ADP + H(+) [RHEA:43420]
  1-octadecanoyl-2-(4Z,7Z,10Z,13Z,16Z,19Z-docosahexaenoyl)-sn-glycerol + ATP = 1-octadecanoyl-2-(4Z,7Z,10Z,13Z,16Z,19Z-docosahexaenoyl)-sn-glycero-3-phosphate + ADP + H(+) [RHEA:40359]
  1-octadecanoyl-2-(9Z-octadecenoyl)-sn-glycerol + ATP = 1-octadecanoyl-2-(9Z-octadecenoyl)-sn-glycero-3-phosphate + ADP + H(+) [RHEA:43424]
  1,2-ditetradecanoyl-sn-glycerol + ATP = 1,2-ditetradecanoyl-sn-glycero-3-phosphate + ADP + H(+) [RHEA:43444]
Member: diacylglycerol kinase (ATP) (EC 2.7.1.107); ceramide kinase (EC 2.7.1.138); acylglycerol kinase (EC 2.7.1.94). Genes: ENSANAG00000034272.1 (A0A2K5EJ13)
  a 1,2-diacyl-sn-glycerol + ATP = a 1,2-diacyl-sn-glycero-3-phosphate + ADP + H(+) [RHEA:10272]
  1,2-di-(9Z-octadecenoyl)-sn-glycerol + ATP = 1,2-di-(9Z-octadecenoyl)-sn-glycero-3-phosphate + ADP + H(+) [RHEA:40327]
  1-(9Z-octadecenoyl)-sn-glycerol + ATP = 1-(9Z-octadecenoyl)-sn-glycero-3-phosphate + ADP + H(+) [RHEA:41079]
  a 2-acylglycerol + ATP = a 2-acyl-sn-glycerol 3-phosphate + ADP + H(+) [RHEA:39847]
  1-hexadecanoyl-sn-glycerol + ATP = 1-hexadecanoyl-sn-glycero-3-phosphate + ADP + H(+) [RHEA:43308]
  N-(hexanoyl)sphing-4-enine + ATP = N-hexanoylsphing-4-enine 1-phosphate + ADP + H(+) [RHEA:43312]
  2-(5Z,8Z,11Z,14Z-eicosatetraenoyl)-glycerol + ATP = 2-(5Z,8Z,11Z,14Z-eicosatetraenoyl)-sn-glycero-3-phosphate + ADP + H(+) [RHEA:43316]
  an N-acylsphing-4-enine + ATP = an N-acylsphing-4-enine 1-phosphate + ADP + H(+) [RHEA:17929]
  a monoacylglycerol + ATP = a monoacyl-sn-glycero-3-phosphate + ADP + H(+) [RHEA:19293]
  a 1-acyl-sn-glycerol + ATP = a 1-acyl-sn-glycero-3-phosphate + ADP + H(+) [RHEA:33747]
  1-(5Z,8Z,11Z,14Z-eicosatetraenoyl)-sn-glycerol + ATP = 1-(5Z,8Z,11Z,14Z-eicosatetraenoyl)-sn-glycero-3-phosphate + ADP + H(+) [RHEA:43328]
Member: diacylglycerol kinase (ATP) (EC 2.7.1.107); ceramide kinase (EC 2.7.1.138); acylglycerol kinase (EC 2.7.1.94). Genes: ENSANAG00000034272.1 (A0A2K5EJ03)
  a 1,2-diacyl-sn-glycerol + ATP = a 1,2-diacyl-sn-glycero-3-phosphate + ADP + H(+) [RHEA:10272]
  1,2-di-(9Z-octadecenoyl)-sn-glycerol + ATP = 1,2-di-(9Z-octadecenoyl)-sn-glycero-3-phosphate + ADP + H(+) [RHEA:40327]
  1-hexadecanoyl-sn-glycerol + ATP = 1-hexadecanoyl-sn-glycero-3-phosphate + ADP + H(+) [RHEA:43308]
  N-(hexanoyl)sphing-4-enine + ATP = N-hexanoylsphing-4-enine 1-phosphate + ADP + H(+) [RHEA:43312]
  2-(5Z,8Z,11Z,14Z-eicosatetraenoyl)-glycerol + ATP = 2-(5Z,8Z,11Z,14Z-eicosatetraenoyl)-sn-glycero-3-phosphate + ADP + H(+) [RHEA:43316]
  an N-acylsphing-4-enine + ATP = an N-acylsphing-4-enine 1-phosphate + ADP + H(+) [RHEA:17929]
  1-(9Z-octadecenoyl)-sn-glycerol + ATP = 1-(9Z-octadecenoyl)-sn-glycero-3-phosphate + ADP + H(+) [RHEA:41079]
  a monoacylglycerol + ATP = a monoacyl-sn-glycero-3-phosphate + ADP + H(+) [RHEA:19293]
  a 1-acyl-sn-glycerol + ATP = a 1-acyl-sn-glycero-3-phosphate + ADP + H(+) [RHEA:33747]
  1-(5Z,8Z,11Z,14Z-eicosatetraenoyl)-sn-glycerol + ATP = 1-(5Z,8Z,11Z,14Z-eicosatetraenoyl)-sn-glycero-3-phosphate + ADP + H(+) [RHEA:43328]
  a 2-acylglycerol + ATP = a 2-acyl-sn-glycerol 3-phosphate + ADP + H(+) [RHEA:39847]
Member: retinol O-fatty-acyltransferase (EC 2.3.1.76); diacylglycerol O-acyltransferase (EC 2.3.1.20). Genes: ENSANAG00000023896.1 (A0A2K5CT99)
  1,2-di-(9Z-octadecenoyl)-sn-glycerol + (9Z)-octadecenoyl-CoA = 1,2,3-tri-(9Z-octadecenoyl)-glycerol + CoA [RHEA:38219]
  all-trans-retinol + an acyl-CoA = an all-trans-retinyl ester + CoA [RHEA:11488]
  1-octadecanoyl-2-(5Z,8Z,11Z,14Z-eicosatetraenoyl)-sn-glycerol + (9Z)-octadecenoyl-CoA = 1-octadecanoyl-2-(5Z,8Z,11Z,14Z)-eicosatetraenoyl-3-(9Z)-octadecenoyl-sn-glycerol + CoA [RHEA:38307]
  1-O-(9Z-octadecenyl)-glycerol + (9Z)-octadecenoyl-CoA = 1-O-(9Z-octadecyl)-3-(9Z-octadecenoyl)-glycerol + CoA [RHEA:55340]
  1,2-di-(9Z-octadecenoyl)-glycerol + (9Z)-octadecenoate + H(+) = 1,2,3-tri-(9Z-octadecenoyl)-glycerol + H2O [RHEA:38379]
  2-(9Z-octadecenoyl)-glycerol + hexadecanoyl-CoA = 1-hexadecanoyl-2-(9Z-octadecenoyl)-sn-glycerol + CoA [RHEA:38071]
  1,3-di-(9Z-octadecenoyl)-glycerol + (9Z)-octadecenoyl-CoA = 1,2,3-tri-(9Z-octadecenoyl)-glycerol + CoA [RHEA:38435]
  hexadecane-1,2-diol + 2 hexadecanoyl-CoA = 1,2-O,O-dihexadecanoyl-1,2-hexadecanediol + 2 CoA [RHEA:38211]
  1-O-(9Z-octadecyl)-3-(9Z-octadecenoyl)-glycerol + (9Z)-octadecenoyl-CoA = 1-O-(9Z-octadecenyl)-2,3-di-(9Z-octadecenoyl)glycerol + CoA [RHEA:55344]
  2,3-di-(9Z)-octadecenoyl-sn-glycerol + (9Z)-octadecenoyl-CoA = 1,2,3-tri-(9Z-octadecenoyl)-glycerol + CoA [RHEA:38439]
  1,2-di-(9Z-octadecenoyl)-sn-glycerol + hexadecanoyl-CoA = 1,2-di-(9Z)-octadecenoyl-3-hexadecanoyl-sn-glycerol + CoA [RHEA:38163]
  hexadecan-1-ol + hexadecanoyl-CoA = hexadecyl hexadecanoate + CoA [RHEA:38167]
  2-(9Z-octadecenoyl)-glycerol + (9Z)-octadecenoyl-CoA = 1,2-di-(9Z-octadecenoyl)-sn-glycerol + CoA [RHEA:37911]
  1-(9Z-octadecenoyl)-glycerol + (9Z)-octadecenoyl-CoA = 1,2-di-(9Z-octadecenoyl)-glycerol + CoA [RHEA:37915]
  13-cis-retinol + hexadecanoyl-CoA = 13-cis-retinyl hexadecanoate + CoA [RHEA:55296]
  an acyl-CoA + a 1,2-diacyl-sn-glycerol = a triacyl-sn-glycerol + CoA [RHEA:10868]
  hexadecane-1,2-diol + hexadecanoyl-CoA = 2-hydroxyhexadecyl hexadecanoate + CoA [RHEA:38171]
  all-trans-retinol + hexadecanoyl-CoA = all-trans-retinyl hexadecanoate + CoA [RHEA:38175]
Member: diacylglycerol kinase (ATP) (EC 2.7.1.107). Genes: ENSANAG00000024570.1 (A0A2K5CXC5), ENSANAG00000031866.1 (A0A2K5E506), ENSANAG00000033065.1 (A0A2K5EBN9)
  1,2-di-(9Z-octadecenoyl)-sn-glycerol + ATP = 1,2-di-(9Z-octadecenoyl)-sn-glycero-3-phosphate + ADP + H(+) [RHEA:40327]
  a 1,2-diacyl-sn-glycerol + ATP = a 1,2-diacyl-sn-glycero-3-phosphate + ADP + H(+) [RHEA:10272]
Member: diacylglycerol kinase (ATP) (EC 2.7.1.107); acylglycerol kinase (EC 2.7.1.94); ceramide kinase (EC 2.7.1.138). Genes: ENSANAG00000034272.1 (A0A2K5EIX9)
  1,2-di-(9Z-octadecenoyl)-sn-glycerol + ATP = 1,2-di-(9Z-octadecenoyl)-sn-glycero-3-phosphate + ADP + H(+) [RHEA:40327]
  a 1,2-diacyl-sn-glycerol + ATP = a 1,2-diacyl-sn-glycero-3-phosphate + ADP + H(+) [RHEA:10272]
  a monoacylglycerol + ATP = a monoacyl-sn-glycero-3-phosphate + ADP + H(+) [RHEA:19293]
  1-hexadecanoyl-sn-glycerol + ATP = 1-hexadecanoyl-sn-glycero-3-phosphate + ADP + H(+) [RHEA:43308]
  N-(hexanoyl)sphing-4-enine + ATP = N-hexanoylsphing-4-enine 1-phosphate + ADP + H(+) [RHEA:43312]
  2-(5Z,8Z,11Z,14Z-eicosatetraenoyl)-glycerol + ATP = 2-(5Z,8Z,11Z,14Z-eicosatetraenoyl)-sn-glycero-3-phosphate + ADP + H(+) [RHEA:43316]
  a 2-acylglycerol + ATP = a 2-acyl-sn-glycerol 3-phosphate + ADP + H(+) [RHEA:39847]
  a 1-acyl-sn-glycerol + ATP = a 1-acyl-sn-glycero-3-phosphate + ADP + H(+) [RHEA:33747]
  1-(5Z,8Z,11Z,14Z-eicosatetraenoyl)-sn-glycerol + ATP = 1-(5Z,8Z,11Z,14Z-eicosatetraenoyl)-sn-glycero-3-phosphate + ADP + H(+) [RHEA:43328]
  1-(9Z-octadecenoyl)-sn-glycerol + ATP = 1-(9Z-octadecenoyl)-sn-glycero-3-phosphate + ADP + H(+) [RHEA:41079]
  an N-acylsphing-4-enine + ATP = an N-acylsphing-4-enine 1-phosphate + ADP + H(+) [RHEA:17929]
Member: diacylglycerol kinase (ATP) (EC 2.7.1.107). Genes: ENSANAG00000021461.1 (A0A2K5CEH6)
  1,2-di-(9Z-octadecenoyl)-sn-glycerol + ATP = 1,2-di-(9Z-octadecenoyl)-sn-glycero-3-phosphate + ADP + H(+) [RHEA:40327]
  a 1,2-diacyl-sn-glycerol + ATP = a 1,2-diacyl-sn-glycero-3-phosphate + ADP + H(+) [RHEA:10272]
  1-octadecanoyl-2-(5Z,8Z,11Z,14Z-eicosatetraenoyl)-sn-glycerol + ATP = 1-octadecanoyl-2-(5Z,8Z,11Z,14Z-eicosatetraenoyl)-sn-glycero-3-phosphate + ADP + H(+) [RHEA:40323]
Member: diacylglycerol kinase (ATP) (EC 2.7.1.107); alkylglycerol kinase (EC 2.7.1.93). Genes: ENSANAG00000024388.1 (A0A2K5CW60)
  1,2-di-(9Z-octadecenoyl)-sn-glycerol + ATP = 1,2-di-(9Z-octadecenoyl)-sn-glycero-3-phosphate + ADP + H(+) [RHEA:40327]
  a 1,2-diacyl-sn-glycerol + ATP = a 1,2-diacyl-sn-glycero-3-phosphate + ADP + H(+) [RHEA:10272]
  1-octadecanoyl-2-(5Z,8Z,11Z,14Z-eicosatetraenoyl)-sn-glycerol + ATP = 1-octadecanoyl-2-(5Z,8Z,11Z,14Z-eicosatetraenoyl)-sn-glycero-3-phosphate + ADP + H(+) [RHEA:40323]
  1-O-hexadecyl-sn-glycerol + ATP = 1-O-hexadecyl-sn-glycero-3-phosphate + ADP + H(+) [RHEA:41672]
  a 1-O-alkyl-sn-glycerol + ATP = a 1-O-alkyl-sn-glycero-3-phosphate + ADP + H(+) [RHEA:16937]
  1-O-hexadecyl-2-acetyl-sn-glycerol + ATP = 1-O-hexadecyl-2-acetyl-sn-glycero-3-phosphate + ADP + H(+) [RHEA:41676]
  1-O-alkyl-2-acyl-sn-glycerol + ATP = 1-O-alkyl-2-acyl-sn-glycero-3-phosphate + ADP + H(+) [RHEA:44072]
Member: diacylglycerol kinase (ATP) (EC 2.7.1.107). Genes: ENSANAG00000037810.1 (A0A2K5F6C2)
  1,2-di-(9Z-octadecenoyl)-sn-glycerol + ATP = 1,2-di-(9Z-octadecenoyl)-sn-glycero-3-phosphate + ADP + H(+) [RHEA:40327]
  a 1,2-diacyl-sn-glycerol + ATP = a 1,2-diacyl-sn-glycero-3-phosphate + ADP + H(+) [RHEA:10272]
  1-octadecanoyl-2-(5Z,8Z,11Z,14Z-eicosatetraenoyl)-sn-glycerol + ATP = 1-octadecanoyl-2-(5Z,8Z,11Z,14Z-eicosatetraenoyl)-sn-glycero-3-phosphate + ADP + H(+) [RHEA:40323]
  1,2-didecanoyl-sn-glycerol + ATP = 1,2-didecanoyl-sn-glycero-3-phosphate + ADP + H(+) [RHEA:43428]
  1-octadecanoyl-2-(9Z,12Z)-octadecadienoyl-sn-glycerol + ATP = 1-octadecanoyl-2-(9Z,12Z-octadecadienoyl)-sn-glycero-3-phosphate + ADP + H(+) [RHEA:40339]
Member: diacylglycerol kinase (ATP) (EC 2.7.1.107); alkylglycerol kinase (EC 2.7.1.93). Genes: ENSANAG00000023123.1 (A0A2K5CPC4)
  1,2-di-(9Z-octadecenoyl)-sn-glycerol + ATP = 1,2-di-(9Z-octadecenoyl)-sn-glycero-3-phosphate + ADP + H(+) [RHEA:40327]
  a 1,2-diacyl-sn-glycerol + ATP = a 1,2-diacyl-sn-glycero-3-phosphate + ADP + H(+) [RHEA:10272]
  1-octadecanoyl-2-(5Z,8Z,11Z,14Z-eicosatetraenoyl)-sn-glycerol + ATP = 1-octadecanoyl-2-(5Z,8Z,11Z,14Z-eicosatetraenoyl)-sn-glycero-3-phosphate + ADP + H(+) [RHEA:40323]
  1,2-didecanoyl-sn-glycerol + ATP = 1,2-didecanoyl-sn-glycero-3-phosphate + ADP + H(+) [RHEA:43428]
  1-O-hexadecyl-sn-glycerol + ATP = 1-O-hexadecyl-sn-glycero-3-phosphate + ADP + H(+) [RHEA:41672]
  a 1-O-alkyl-sn-glycerol + ATP = a 1-O-alkyl-sn-glycero-3-phosphate + ADP + H(+) [RHEA:16937]
  1-O-alkyl-2-acyl-sn-glycerol + ATP = 1-O-alkyl-2-acyl-sn-glycero-3-phosphate + ADP + H(+) [RHEA:44072]
  1-O-hexadecyl-2-acetyl-sn-glycerol + ATP = 1-O-hexadecyl-2-acetyl-sn-glycero-3-phosphate + ADP + H(+) [RHEA:41676]
  1-O-hexadecyl-2-(9Z-octadecenoyl)-sn-glycerol + ATP = 1-O-hexadecyl-2-(9Z-octadecenoyl)-sn-glycero-3-phosphate + ADP + H(+) [RHEA:40407]
  1-O-hexadecyl-2-(5Z,8Z,11Z,14Z-eicosatetraenoyl)-sn-glycerol + ATP = 1-O-hexadecyl-2-(5Z,8Z,11Z,14Z-eicosatetraenoyl)-sn-glycero-3-phosphate + ADP + H(+) [RHEA:40403]
  1-hexadecanoyl-2-(9Z-octadecenoyl)-sn-glycerol + ATP = 1-hexadecanoyl-2-(9Z-octadecenoyl)-sn-glycero-3-phosphate + ADP + H(+) [RHEA:43416]
  1-hexadecanoyl-2-(5Z,8Z,11Z,14Z-eicosatetraenoyl)-sn-glycerol + ATP = 1-hexadecanoyl-2-(5Z,8Z,11Z,14Z-eicosatetraenoyl)-sn-glycero-3-phosphate + ADP + H(+) [RHEA:40335]
  1,2-di-(5Z,8Z,11Z,14Z)-eicosatetraenoyl-sn-glycerol + ATP = 1,2-di-(5Z,8Z,11Z,14Z)-eicosatetraenoyl-sn-glycero-3-phosphate + ADP + H(+) [RHEA:40351]
  1-eicosanoyl-2-(5Z,8Z,11Z,14Z)-eicosatetraenoyl-sn-glycerol + ATP = 1-eicosanoyl-2-(5Z,8Z,11Z,14Z)-eicosatetraenoyl-sn-glycero-3-phosphate + ADP + H(+) [RHEA:40331]
  1-octadecanoyl-2-(9Z-octadecenoyl)-sn-glycerol + ATP = 1-octadecanoyl-2-(9Z-octadecenoyl)-sn-glycero-3-phosphate + ADP + H(+) [RHEA:43424]
  1-(9Z-octadecenoyl)-2-hexadecanoyl-sn-glycerol + ATP = 1-(9Z)-octadecenoyl-2-hexadecanoyl-sn-glycero-3-phosphate + ADP + H(+) [RHEA:43420]
  1-octadecanoyl-2-(4Z,7Z,10Z,13Z,16Z,19Z-docosahexaenoyl)-sn-glycerol + ATP = 1-octadecanoyl-2-(4Z,7Z,10Z,13Z,16Z,19Z-docosahexaenoyl)-sn-glycero-3-phosphate + ADP + H(+) [RHEA:40359]
  1,2-ditetradecanoyl-sn-glycerol + ATP = 1,2-ditetradecanoyl-sn-glycero-3-phosphate + ADP + H(+) [RHEA:43444]
Member: diacylglycerol kinase (ATP) (EC 2.7.1.107); alkylglycerol kinase (EC 2.7.1.93). Genes: ENSANAG00000023123.1 (A0A2K5CP35)
  1,2-di-(9Z-octadecenoyl)-sn-glycerol + ATP = 1,2-di-(9Z-octadecenoyl)-sn-glycero-3-phosphate + ADP + H(+) [RHEA:40327]
  a 1,2-diacyl-sn-glycerol + ATP = a 1,2-diacyl-sn-glycero-3-phosphate + ADP + H(+) [RHEA:10272]
  1-octadecanoyl-2-(5Z,8Z,11Z,14Z-eicosatetraenoyl)-sn-glycerol + ATP = 1-octadecanoyl-2-(5Z,8Z,11Z,14Z-eicosatetraenoyl)-sn-glycero-3-phosphate + ADP + H(+) [RHEA:40323]
  1,2-didecanoyl-sn-glycerol + ATP = 1,2-didecanoyl-sn-glycero-3-phosphate + ADP + H(+) [RHEA:43428]
  1-O-hexadecyl-sn-glycerol + ATP = 1-O-hexadecyl-sn-glycero-3-phosphate + ADP + H(+) [RHEA:41672]
  1-O-hexadecyl-2-acetyl-sn-glycerol + ATP = 1-O-hexadecyl-2-acetyl-sn-glycero-3-phosphate + ADP + H(+) [RHEA:41676]
  1-O-alkyl-2-acyl-sn-glycerol + ATP = 1-O-alkyl-2-acyl-sn-glycero-3-phosphate + ADP + H(+) [RHEA:44072]
  a 1-O-alkyl-sn-glycerol + ATP = a 1-O-alkyl-sn-glycero-3-phosphate + ADP + H(+) [RHEA:16937]
  1-O-hexadecyl-2-(9Z-octadecenoyl)-sn-glycerol + ATP = 1-O-hexadecyl-2-(9Z-octadecenoyl)-sn-glycero-3-phosphate + ADP + H(+) [RHEA:40407]
  1-O-hexadecyl-2-(5Z,8Z,11Z,14Z-eicosatetraenoyl)-sn-glycerol + ATP = 1-O-hexadecyl-2-(5Z,8Z,11Z,14Z-eicosatetraenoyl)-sn-glycero-3-phosphate + ADP + H(+) [RHEA:40403]
  1-hexadecanoyl-2-(9Z-octadecenoyl)-sn-glycerol + ATP = 1-hexadecanoyl-2-(9Z-octadecenoyl)-sn-glycero-3-phosphate + ADP + H(+) [RHEA:43416]
  1-eicosanoyl-2-(5Z,8Z,11Z,14Z)-eicosatetraenoyl-sn-glycerol + ATP = 1-eicosanoyl-2-(5Z,8Z,11Z,14Z)-eicosatetraenoyl-sn-glycero-3-phosphate + ADP + H(+) [RHEA:40331]
  1,2-di-(5Z,8Z,11Z,14Z)-eicosatetraenoyl-sn-glycerol + ATP = 1,2-di-(5Z,8Z,11Z,14Z)-eicosatetraenoyl-sn-glycero-3-phosphate + ADP + H(+) [RHEA:40351]
  1-hexadecanoyl-2-(5Z,8Z,11Z,14Z-eicosatetraenoyl)-sn-glycerol + ATP = 1-hexadecanoyl-2-(5Z,8Z,11Z,14Z-eicosatetraenoyl)-sn-glycero-3-phosphate + ADP + H(+) [RHEA:40335]
  1-(9Z-octadecenoyl)-2-hexadecanoyl-sn-glycerol + ATP = 1-(9Z)-octadecenoyl-2-hexadecanoyl-sn-glycero-3-phosphate + ADP + H(+) [RHEA:43420]
  1,2-ditetradecanoyl-sn-glycerol + ATP = 1,2-ditetradecanoyl-sn-glycero-3-phosphate + ADP + H(+) [RHEA:43444]
  1-octadecanoyl-2-(4Z,7Z,10Z,13Z,16Z,19Z-docosahexaenoyl)-sn-glycerol + ATP = 1-octadecanoyl-2-(4Z,7Z,10Z,13Z,16Z,19Z-docosahexaenoyl)-sn-glycero-3-phosphate + ADP + H(+) [RHEA:40359]
  1-octadecanoyl-2-(9Z-octadecenoyl)-sn-glycerol + ATP = 1-octadecanoyl-2-(9Z-octadecenoyl)-sn-glycero-3-phosphate + ADP + H(+) [RHEA:43424]
Member: diacylglycerol kinase (ATP) (EC 2.7.1.107); alkylglycerol kinase (EC 2.7.1.93). Genes: ENSANAG00000023123.1 (A0A2K5CP96)
  1,2-di-(9Z-octadecenoyl)-sn-glycerol + ATP = 1,2-di-(9Z-octadecenoyl)-sn-glycero-3-phosphate + ADP + H(+) [RHEA:40327]
  a 1,2-diacyl-sn-glycerol + ATP = a 1,2-diacyl-sn-glycero-3-phosphate + ADP + H(+) [RHEA:10272]
  1-octadecanoyl-2-(5Z,8Z,11Z,14Z-eicosatetraenoyl)-sn-glycerol + ATP = 1-octadecanoyl-2-(5Z,8Z,11Z,14Z-eicosatetraenoyl)-sn-glycero-3-phosphate + ADP + H(+) [RHEA:40323]
  1,2-didecanoyl-sn-glycerol + ATP = 1,2-didecanoyl-sn-glycero-3-phosphate + ADP + H(+) [RHEA:43428]
  1-O-hexadecyl-sn-glycerol + ATP = 1-O-hexadecyl-sn-glycero-3-phosphate + ADP + H(+) [RHEA:41672]
  1-O-alkyl-2-acyl-sn-glycerol + ATP = 1-O-alkyl-2-acyl-sn-glycero-3-phosphate + ADP + H(+) [RHEA:44072]
  1-O-hexadecyl-2-acetyl-sn-glycerol + ATP = 1-O-hexadecyl-2-acetyl-sn-glycero-3-phosphate + ADP + H(+) [RHEA:41676]
  a 1-O-alkyl-sn-glycerol + ATP = a 1-O-alkyl-sn-glycero-3-phosphate + ADP + H(+) [RHEA:16937]
  1-O-hexadecyl-2-(9Z-octadecenoyl)-sn-glycerol + ATP = 1-O-hexadecyl-2-(9Z-octadecenoyl)-sn-glycero-3-phosphate + ADP + H(+) [RHEA:40407]
  1-O-hexadecyl-2-(5Z,8Z,11Z,14Z-eicosatetraenoyl)-sn-glycerol + ATP = 1-O-hexadecyl-2-(5Z,8Z,11Z,14Z-eicosatetraenoyl)-sn-glycero-3-phosphate + ADP + H(+) [RHEA:40403]
  1-hexadecanoyl-2-(9Z-octadecenoyl)-sn-glycerol + ATP = 1-hexadecanoyl-2-(9Z-octadecenoyl)-sn-glycero-3-phosphate + ADP + H(+) [RHEA:43416]
  1-eicosanoyl-2-(5Z,8Z,11Z,14Z)-eicosatetraenoyl-sn-glycerol + ATP = 1-eicosanoyl-2-(5Z,8Z,11Z,14Z)-eicosatetraenoyl-sn-glycero-3-phosphate + ADP + H(+) [RHEA:40331]
  1,2-di-(5Z,8Z,11Z,14Z)-eicosatetraenoyl-sn-glycerol + ATP = 1,2-di-(5Z,8Z,11Z,14Z)-eicosatetraenoyl-sn-glycero-3-phosphate + ADP + H(+) [RHEA:40351]
  1-hexadecanoyl-2-(5Z,8Z,11Z,14Z-eicosatetraenoyl)-sn-glycerol + ATP = 1-hexadecanoyl-2-(5Z,8Z,11Z,14Z-eicosatetraenoyl)-sn-glycero-3-phosphate + ADP + H(+) [RHEA:40335]
  1-(9Z-octadecenoyl)-2-hexadecanoyl-sn-glycerol + ATP = 1-(9Z)-octadecenoyl-2-hexadecanoyl-sn-glycero-3-phosphate + ADP + H(+) [RHEA:43420]
  1-octadecanoyl-2-(4Z,7Z,10Z,13Z,16Z,19Z-docosahexaenoyl)-sn-glycerol + ATP = 1-octadecanoyl-2-(4Z,7Z,10Z,13Z,16Z,19Z-docosahexaenoyl)-sn-glycero-3-phosphate + ADP + H(+) [RHEA:40359]
  1-octadecanoyl-2-(9Z-octadecenoyl)-sn-glycerol + ATP = 1-octadecanoyl-2-(9Z-octadecenoyl)-sn-glycero-3-phosphate + ADP + H(+) [RHEA:43424]
  1,2-ditetradecanoyl-sn-glycerol + ATP = 1,2-ditetradecanoyl-sn-glycero-3-phosphate + ADP + H(+) [RHEA:43444]
Member: diacylglycerol kinase (ATP) (EC 2.7.1.107); alkylglycerol kinase (EC 2.7.1.93). Genes: ENSANAG00000023123.1 (A0A2K5CPE9)
  1,2-di-(9Z-octadecenoyl)-sn-glycerol + ATP = 1,2-di-(9Z-octadecenoyl)-sn-glycero-3-phosphate + ADP + H(+) [RHEA:40327]
  a 1,2-diacyl-sn-glycerol + ATP = a 1,2-diacyl-sn-glycero-3-phosphate + ADP + H(+) [RHEA:10272]
  1-octadecanoyl-2-(5Z,8Z,11Z,14Z-eicosatetraenoyl)-sn-glycerol + ATP = 1-octadecanoyl-2-(5Z,8Z,11Z,14Z-eicosatetraenoyl)-sn-glycero-3-phosphate + ADP + H(+) [RHEA:40323]
  1,2-didecanoyl-sn-glycerol + ATP = 1,2-didecanoyl-sn-glycero-3-phosphate + ADP + H(+) [RHEA:43428]
  1-O-alkyl-2-acyl-sn-glycerol + ATP = 1-O-alkyl-2-acyl-sn-glycero-3-phosphate + ADP + H(+) [RHEA:44072]
  a 1-O-alkyl-sn-glycerol + ATP = a 1-O-alkyl-sn-glycero-3-phosphate + ADP + H(+) [RHEA:16937]
  1-O-hexadecyl-sn-glycerol + ATP = 1-O-hexadecyl-sn-glycero-3-phosphate + ADP + H(+) [RHEA:41672]
  1-O-hexadecyl-2-acetyl-sn-glycerol + ATP = 1-O-hexadecyl-2-acetyl-sn-glycero-3-phosphate + ADP + H(+) [RHEA:41676]
  1-O-hexadecyl-2-(9Z-octadecenoyl)-sn-glycerol + ATP = 1-O-hexadecyl-2-(9Z-octadecenoyl)-sn-glycero-3-phosphate + ADP + H(+) [RHEA:40407]
  1-O-hexadecyl-2-(5Z,8Z,11Z,14Z-eicosatetraenoyl)-sn-glycerol + ATP = 1-O-hexadecyl-2-(5Z,8Z,11Z,14Z-eicosatetraenoyl)-sn-glycero-3-phosphate + ADP + H(+) [RHEA:40403]
  1-hexadecanoyl-2-(9Z-octadecenoyl)-sn-glycerol + ATP = 1-hexadecanoyl-2-(9Z-octadecenoyl)-sn-glycero-3-phosphate + ADP + H(+) [RHEA:43416]
  1-hexadecanoyl-2-(5Z,8Z,11Z,14Z-eicosatetraenoyl)-sn-glycerol + ATP = 1-hexadecanoyl-2-(5Z,8Z,11Z,14Z-eicosatetraenoyl)-sn-glycero-3-phosphate + ADP + H(+) [RHEA:40335]
  1,2-di-(5Z,8Z,11Z,14Z)-eicosatetraenoyl-sn-glycerol + ATP = 1,2-di-(5Z,8Z,11Z,14Z)-eicosatetraenoyl-sn-glycero-3-phosphate + ADP + H(+) [RHEA:40351]
  1-eicosanoyl-2-(5Z,8Z,11Z,14Z)-eicosatetraenoyl-sn-glycerol + ATP = 1-eicosanoyl-2-(5Z,8Z,11Z,14Z)-eicosatetraenoyl-sn-glycero-3-phosphate + ADP + H(+) [RHEA:40331]
  1-octadecanoyl-2-(4Z,7Z,10Z,13Z,16Z,19Z-docosahexaenoyl)-sn-glycerol + ATP = 1-octadecanoyl-2-(4Z,7Z,10Z,13Z,16Z,19Z-docosahexaenoyl)-sn-glycero-3-phosphate + ADP + H(+) [RHEA:40359]
  1-octadecanoyl-2-(9Z-octadecenoyl)-sn-glycerol + ATP = 1-octadecanoyl-2-(9Z-octadecenoyl)-sn-glycero-3-phosphate + ADP + H(+) [RHEA:43424]
  1-(9Z-octadecenoyl)-2-hexadecanoyl-sn-glycerol + ATP = 1-(9Z)-octadecenoyl-2-hexadecanoyl-sn-glycero-3-phosphate + ADP + H(+) [RHEA:43420]
  1,2-ditetradecanoyl-sn-glycerol + ATP = 1,2-ditetradecanoyl-sn-glycero-3-phosphate + ADP + H(+) [RHEA:43444]

Pathway: glycerolipid metabolism (lipid metabolism) in Aotus nancymaae.
